Organism: Populus alba x Populus glandulosa

Receptors in cell-cell communication lists:
- Pag.A01G001328.1.v3.1: listed by PlantPhoneDB; from orthologs
- Pag.A01G004850.1.v3.1: listed by PlantPhoneDB; from orthologs
- Pag.A02G000279.1.v3.1: listed by PlantPhoneDB; from orthologs
- Pag.A02G001951.1.v3.1: listed by PlantPhoneDB; from orthologs
- Pag.A04G001556.1.v3.1: listed by PlantPhoneDB; from orthologs
- Pag.A05G001455.1.v3.1: listed by PlantPhoneDB; from orthologs
- Pag.A06G002559.1.v3.1: listed by PlantPhoneDB; from orthologs
- Pag.A09G000524.1.v3.1: listed by PlantPhoneDB; from orthologs
- Pag.A09G000524.2.v3.1: listed by PlantPhoneDB; from orthologs
- Pag.A09G000605.1.v3.1: listed by PlantPhoneDB; from orthologs
- Pag.A10G000525.4.v3.1: listed by PlantPhoneDB; from orthologs
- Pag.A10G000525.5.v3.1: listed by PlantPhoneDB; from orthologs
- Pag.A11G000392.1.v3.1: listed by PlantPhoneDB; from orthologs
- Pag.A13G001032.9.v3.1: listed by PlantPhoneDB; from orthologs
- Pag.A18G000502.1.v3.1: listed by PlantPhoneDB; from orthologs
- Pag.B01G001226.1.v3.1: listed by PlantPhoneDB; from orthologs
- Pag.B03G001154.2.v3.1: listed by PlantPhoneDB; from orthologs
- Pag.B03G001154.3.v3.1: listed by PlantPhoneDB; from orthologs
- Pag.B03G001634.1.v3.1: listed by PlantPhoneDB; from orthologs
- Pag.B04G000805.1.v3.1: listed by PlantPhoneDB; from orthologs
- Pag.B04G002269.1.v3.1: listed by PlantPhoneDB; from orthologs
- Pag.B05G001361.1.v3.1: listed by PlantPhoneDB; from orthologs
- Pag.B05G001461.1.v3.1: listed by PlantPhoneDB; from orthologs
- Pag.B06G002372.1.v3.1: listed by PlantPhoneDB; from orthologs
- Pag.B08G001672.3.v3.1: listed by PlantPhoneDB; from orthologs
- Pag.B09G000516.1.v3.1: listed by PlantPhoneDB; from orthologs
- Pag.B09G000516.2.v3.1: listed by PlantPhoneDB; from orthologs
- Pag.B09G000598.1.v3.1: listed by PlantPhoneDB; from orthologs
- Pag.B10G000294.3.v3.1: listed by PlantPhoneDB; from orthologs
- Pag.B10G000294.4.v3.1: listed by PlantPhoneDB; from orthologs
- Pag.B10G000847.1.v3.1: listed by PlantPhoneDB; from orthologs
- Pag.B12G000355.1.v3.1: listed by PlantPhoneDB; from orthologs
- Pag.B14G000027.1.v3.1: listed by PlantPhoneDB; from orthologs

Ligand: Pag.A08G001129.3.v3.1